GDP-L-fucose biosynthesis via de novo pathway in Bradyrhizobium centrolobii

Class: Nucleotide-sugar biosynthesis. Proteins placed by automatic annotation (unreviewed entries).

Sub-pathway: GDP-L-fucose from GDP-alpha-D-mannose
Step 2 of 2: GDP-L-fucose synthase (EC 1.1.1.271). Genes: fcl (AYJ54_26000, A0A176YC84), fcl (AYJ54_00095, A0A176YPH6), fcl (AYJ54_40605, A0A176Z5W7)
  GDP-beta-L-fucose + NADP(+) = GDP-4-dehydro-alpha-D-rhamnose + NADPH + H(+) [RHEA:18885]
